Murein Biosynthesis in Actinomadura flavalba DSM 45200
Subsystem of EMBL GEMs Actinomadura flavalba DSM 45200, a genome-scale metabolic model of Actinomadura flavalba DSM 45200. It holds 12 reactions and 6 genes.
The model file names no subsystems; reactions are grouped by the subsystem or pathway that their identifiers have in BiGG, VMH, KEGG or MetaCyc, so a group may be only a fragment of its pathway.

1. Murein D,D-carboxypeptidase (murein5p3p) (periplasm) (MDDCP5pp), EC 3.4.16.4
   H2O + Two linked disacharide pentapeptide and tripeptide murein units (uncrosslinked, middle of chain) => D-Alanine + Two linked disacharide tetrapeptide and tripeptide murein units (uncrosslinked, middle of chain)  (periplasm)
   Genes: WP_081639810.1

2. Murein L,D-carboxypeptidase (murein4p3p) (periplasm) (MLDCP2Bpp), EC 3.4.17.13
   H2O + Two linked disacharide tetrapeptide and tripeptide murein units (uncrosslinked, middle of chain) => D-Alanine + Two linked disacharide tripeptide murein units (uncrosslinked, middle of chain)  (periplasm)

3. Murein polymerizing transglycosylase (MPTG)
   2 Undecaprenyl-diphospho-N-acetylmuramoyl-(N-acetylglucosamine)-L-ala-D-glu-meso-2,6-diaminopimeloyl-D-ala-D-ala [cytosol] => 2 H+ [cytosol] + 2 Undecaprenyl diphosphate [cytosol] + Two linked disacharide pentapeptide murein units (uncrosslinked, middle of chain) [periplasm]
   Genes: WP_018654208.1 or WP_018657264.1 or WP_051108874.1 or (WP_018654226.1 and WP_051108874.1)

4. Murein crosslinking transpeptidase 1A:(A2pm->D-ala) (periplasm) (MCTP1App)
   Two linked disacharide pentapeptide murein units (uncrosslinked, middle of chain) => D-Alanine + Two disacharide linked murein units, pentapeptide crosslinked tetrapeptide (A2pm->D-ala) (middle of chain)  (periplasm)
   Genes: WP_018658311.1 or WP_051108874.1

5. Murein D,D-carboxypeptidase (murein5px4p) (periplasm) (MDDCP1pp), EC 3.4.16.4
   H2O + Two disacharide linked murein units, pentapeptide crosslinked tetrapeptide (A2pm->D-ala) (middle of chain) => D-Alanine + Two disacharide linked murein units, tetrapeptide corsslinked tetrapeptide (A2pm->D-ala) (middle of chain)  (periplasm)
   Genes: WP_081639810.1

6. Murein crosslinking transpeptidase 1B:(A2pm->A2pm) (periplasm) (MCTP1Bpp)
   Two linked disacharide pentapeptide murein units (uncrosslinked, middle of chain) => D-Alanyl-D-alanine + Two disacharide linked murein units, pentapeptide corsslinked tripeptide (A2pm->A2pm) (middle of chain)  (periplasm)
   Genes: WP_018658311.1 or WP_051108874.1

7. Murein D,D-carboxypeptidase (murein5p5p) (periplasm) (MDDCP3pp), EC 3.4.16.4
   H2O + Two linked disacharide pentapeptide murein units (uncrosslinked, middle of chain) => D-Alanine + Two linked disacharide pentapeptide and tetrapeptide murein units (uncrosslinked, middle of chain)  (periplasm)
   Genes: WP_081639810.1

8. Murein D,D-carboxypeptidase (murein5p4p) (periplasm) (MDDCP4pp), EC 3.4.16.4
   H2O + Two linked disacharide pentapeptide and tetrapeptide murein units (uncrosslinked, middle of chain) => D-Alanine + Two linked disacharide tetrapeptide murein units (uncrosslinked, middle of chain)  (periplasm)
   Genes: WP_081639810.1

9. Murein L,D-carboxypeptidase (murein4p4p) (periplasm) (MLDCP1Bpp), EC 3.4.17.13
   H2O + Two linked disacharide tetrapeptide murein units (uncrosslinked, middle of chain) => D-Alanine + Two linked disacharide tetrapeptide and tripeptide murein units (uncrosslinked, middle of chain)  (periplasm)

10. Murein polymerizing transglycosylase 2 (three linked units) (MPTG2)
   Undecaprenyl-diphospho-N-acetylmuramoyl-(N-acetylglucosamine)-L-ala-D-glu-meso-2,6-diaminopimeloyl-D-ala-D-ala [cytosol] + Two linked disacharide pentapeptide murein units (uncrosslinked, middle of chain) [periplasm] => H+ [cytosol] + Undecaprenyl diphosphate [cytosol] + Three linked disacharide pentapeptide murein units (uncrosslinked, middle of chain) [periplasm]
   Genes: WP_051108874.1 or (WP_018654226.1 and WP_051108874.1)

11. Murein crosslinking transpeptidase 1A:(A2pm->D-ala) (periplasm) (MCTP2App)
   Three linked disacharide pentapeptide murein units (uncrosslinked, middle of chain) => 2 D-Alanine + Three disacharide linked murein units (pentapeptide crosslinked tetrapeptide (A2pm->D-ala) tetrapeptide corsslinked tetrapeptide (A2pm->D-ala)) (middle of chain)  (periplasm)
   Genes: WP_018658311.1 or WP_051108874.1

12. Murein D,D-carboxypeptidase (murein5px4px4p) (periplasm) (MDDCP2pp), EC 3.4.16.4
   H2O + Three disacharide linked murein units (pentapeptide crosslinked tetrapeptide (A2pm->D-ala) tetrapeptide corsslinked tetrapeptide (A2pm->D-ala)) (middle of chain) => D-Alanine + Three disacharide linked murein units (tetrapeptide crosslinked tetrapeptide (A2pm->D-ala) & tetrapeptide corsslinked tetrapeptide (A2pm->D-ala)) (middle of chain)  (periplasm)
   Genes: WP_081639810.1